L-leucine degradation in Nicotiana tabacum

Class: Amino-acid degradation. Proteins placed by automatic annotation (unreviewed entries).

Sub-pathway: (S)-3-hydroxy-3-methylglutaryl-CoA from 3-isovaleryl-CoA
Step 2 of 3: methylcrotonoyl-CoA carboxylase (EC 6.4.1.4). Genes: LOC107776091 (A0A1S3YH85), LOC107782183 (A0A1S3Z2C6)
  3-methylbut-2-enoyl-CoA + hydrogencarbonate + ATP = 3-methyl-(2E)-glutaconyl-CoA + ADP + phosphate + H(+) [RHEA:13589]
